Organism: Blautia segnis. Proteins placed by automatic annotation (unreviewed entries).

Sub-pathway: 5-aminolevulinate from L-glutamyl-tRNA(Glu)
Step 1 of 2: glutamyl-tRNA reductase (EC 1.2.1.70). Genes: hemA (H8S54_11260, A0A8I0AJ51)
  (S)-4-amino-5-oxopentanoate + tRNA(Glu) + NADP(+) = L-glutamyl-tRNA(Glu) + NADPH + H(+) [RHEA:12344]
Step 2 of 2: glutamate-1-semialdehyde 2,1-aminomutase (EC 5.4.3.8). Genes: hemL (H8S54_11240, A0A8I0ADA2)
  (S)-4-amino-5-oxopentanoate = 5-aminolevulinate [RHEA:14265]

Sub-pathway: coproporphyrinogen-III from 5-aminolevulinate
Step 1 of 4: porphobilinogen synthase (EC 4.2.1.24). Genes: hemB (H8S54_11245, A0A8I0AFF3)
  2 5-aminolevulinate = porphobilinogen + 2 H2O + H(+) [RHEA:24064]

Pathway: protoporphyrin-IX biosynthesis (porphyrin-containing compound metabolism) in Blautia segnis.
